A KEGG organism pathway
Organism: Streptomyces cathayae (Prokaryotes > Bacteria > Actinomycetota > Streptomyces)
Genes are placed on KEGG's reference pathway by orthology. The organism may not use every step.
Only part of this genome's gene assignments is listed here.

[Reactions]
  D-Arginine => D-Ornithine. D-Arginine + H2O <=> D-Ornithine + Urea (R02458, EC 3.5.3.10). Catalysed by guanidinobutyrase / D-arginase: speB (PYS65_23285).
  L-Alanine <=> D-Alanine (R00401, EC 5.1.1.1). Catalysed by alanine racemase: alr (PYS65_14615).
  D-Alanine => D-Alanyl-D-alanine. ATP + 2 D-Alanine <=> ADP + Orthophosphate + D-Alanyl-D-alanine (R01150, EC 6.3.2.4). Catalysed by D-alanine-D-alanine ligase: PYS65_10635.
  D-Glutamine => D-Glutamate. D-Glutamine + H2O <=> D-Glutamate + Ammonia (R01579, EC 3.5.1.2). Catalysed by phosphoribosylformylglycinamidine synthase subunit PurQ / glutaminase: purQ (PYS65_18995).
  D-Glutamate => UDP-N-acetylmuramoyl-L-alanyl-D-glutamate. ATP + UDP-N-acetylmuramoyl-L-alanine + D-Glutamate <=> ADP + Orthophosphate + UDP-N-acetylmuramoyl-L-alanyl-D-glutamate (R02783, EC 6.3.2.9). Catalysed by UDP-N-acetylmuramoylalanine--D-glutamate ligase: murD (PYS65_27010).
  LL-2,6-Diaminoheptanedioate <=> meso-2,6-Diaminoheptanedioate (R02735, EC 5.1.1.7). Catalysed by diaminopimelate epimerase: dapF (PYS65_09635).

The pathway described above: D-Amino acid metabolism - Streptomyces cathayae
KEGG pathway scay00470
Class: Metabolism > Metabolism of other amino acids
